Protein biosynthesis > mRNA quality control > NGD No-Go Decay > Ribosome-associated Quality Control (RQC) complex
Vanilla planifolia, MapMan bin assignment (PLAZA 5.0)

Identifier: 17.3.3.2
Parent bin: Protein biosynthesis > mRNA quality control > NGD No-Go Decay
Child terms with annotated genes: Protein biosynthesis > mRNA quality control > NGD No-Go Decay > Ribosome-associated Quality Control (RQC) complex > E3 ubiquitin ligase component LTN1 (1); Protein biosynthesis > mRNA quality control > NGD No-Go Decay > Ribosome-associated Quality Control (RQC) complex > component RQC1 (1); Protein biosynthesis > mRNA quality control > NGD No-Go Decay > Ribosome-associated Quality Control (RQC) complex > component RQC2 (2)

Protein biosynthesis > mRNA quality control > NGD No-Go Decay > Ribosome-associated Quality Control (RQC) complex > E3 ubiquitin ligase component LTN1 (1):
- HPP92_012011

Protein biosynthesis > mRNA quality control > NGD No-Go Decay > Ribosome-associated Quality Control (RQC) complex > component RQC1 (1):
HPP92_013529

Protein biosynthesis > mRNA quality control > NGD No-Go Decay > Ribosome-associated Quality Control (RQC) complex > component RQC2 (2):
- HPP92_010927
- HPP92_010928
